# Vancomycin resistance - Yersinia mollaretii
KEGG pathway ymo01502
Organism: Yersinia mollaretii (Prokaryotes > Bacteria > Enterobacteria > Yersinia)
Genes are placed on KEGG's reference pathway by orthology. The organism may not use every step.
Class: Human Diseases > Drug resistance: antimicrobial

Genes
- HRD69_09105: D-alanine--D-alanine ligase [K01921; EC 6.3.2.4]
- alr (HRD69_03440): alanine racemase [K01775; EC 5.1.1.1]
- dadX (HRD69_14855): catabolic alanine racemase DadX [K01775; EC 5.1.1.1]
- murF (HRD69_09075): UDP-N-acetylmuramoyl-tripeptide--D-alanyl-D-alanine ligase [K01929; EC 6.3.2.10]
- mraY (HRD69_09080): phospho-N-acetylmuramoyl-pentapeptide-transferase [K01000; EC 2.7.8.13]
- murG (HRD69_09095): undecaprenyldiphospho-muramoylpentapeptide beta-N-acetylglucosaminyltransferase [K02563; EC 2.4.1.227]
